Clusters of the STRING functional association network
Organism: Cynara cardunculus var. scolymus
Each line gives the genes, then the name.

Ccrd_024347, Ccrd_000817, Ccrd_000671, Ccrd_023071, Ccrd_021691, Ccrd_023602 -> Mixed, incl. Intron homing, and Pentatricopeptide repeat-containing protein BIR6-like
Ccrd_024204, Ccrd_026624, Ccrd_024416, Ccrd_026590, Ccrd_026592, Ccrd_008742, Ccrd_008745, Ccrd_007996, Ccrd_007462, Ccrd_007278, Ccrd_007117, Ccrd_007131, Ccrd_006814, Ccrd_005173, Ccrd_004621, Ccrd_004404, Ccrd_001998, Ccrd_001740, Ccrd_001703, Ccrd_000621, Ccrd_023494, Ccrd_023068, Ccrd_023088, Ccrd_022705, Ccrd_022032, Ccrd_020867, Ccrd_019560, Ccrd_019402, Ccrd_018881, Ccrd_016959, Ccrd_014649, Ccrd_012669, Ccrd_012668, Ccrd_012330, Ccrd_011722, Ccrd_010685, Ccrd_023946, Ccrd_026228, Ccrd_026047, Ccrd_008076, Ccrd_003508, Ccrd_002881, Ccrd_001320, Ccrd_020984, Ccrd_020348, Ccrd_015509, Ccrd_013854, Ccrd_013855, Ccrd_010774, Ccrd_010775, Ccrd_009814, Ccrd_009235, Ccrd_025421, Ccrd_005694, Ccrd_000674, Ccrd_020918, Ccrd_019650, Ccrd_009815 -> Mixed, incl. Purine nucleoside transmembrane transport, and Protein of unknown function DUF620
Ccrd_024204, Ccrd_026624, Ccrd_024416, Ccrd_026590, Ccrd_026592, Ccrd_008742, Ccrd_008745, Ccrd_007996, Ccrd_007462, Ccrd_007117, Ccrd_007131, Ccrd_006814, Ccrd_005173, Ccrd_004621, Ccrd_004404, Ccrd_001998, Ccrd_001740, Ccrd_000621, Ccrd_023494, Ccrd_023068, Ccrd_023088, Ccrd_022705, Ccrd_022032, Ccrd_020867, Ccrd_018881, Ccrd_016959, Ccrd_014649, Ccrd_012669, Ccrd_012668, Ccrd_012330, Ccrd_011722, Ccrd_023946, Ccrd_026228, Ccrd_026047, Ccrd_008076, Ccrd_003508, Ccrd_002881, Ccrd_001320, Ccrd_020984, Ccrd_020348, Ccrd_015509, Ccrd_013854, Ccrd_013855, Ccrd_010774, Ccrd_010775, Ccrd_009814, Ccrd_009235, Ccrd_025421, Ccrd_005694, Ccrd_000674, Ccrd_020918, Ccrd_019650 -> Mixed, incl. Protein of unknown function DUF620, and Purine nucleoside transmembrane transport
Ccrd_024204, Ccrd_026624, Ccrd_024416, Ccrd_026590, Ccrd_008742, Ccrd_008745, Ccrd_007462, Ccrd_007117, Ccrd_007131, Ccrd_006814, Ccrd_005173, Ccrd_004621, Ccrd_004404, Ccrd_001998, Ccrd_001740, Ccrd_000621, Ccrd_023494, Ccrd_023068, Ccrd_023088, Ccrd_022705, Ccrd_022032, Ccrd_020867, Ccrd_016959, Ccrd_014649, Ccrd_012669, Ccrd_012668, Ccrd_011722, Ccrd_023946, Ccrd_026228, Ccrd_026047, Ccrd_008076, Ccrd_003508, Ccrd_002881, Ccrd_001320, Ccrd_020348, Ccrd_015509, Ccrd_013854, Ccrd_013855, Ccrd_010774, Ccrd_010775, Ccrd_025421, Ccrd_005694, Ccrd_000674, Ccrd_020918, Ccrd_019650 -> Mixed, incl. Protein of unknown function DUF620, and Purine nucleoside transmembrane transport
Ccrd_024204, Ccrd_026624, Ccrd_024416, Ccrd_026590, Ccrd_008742, Ccrd_008745, Ccrd_007462, Ccrd_007117, Ccrd_007131, Ccrd_005173, Ccrd_004621, Ccrd_004404, Ccrd_001998, Ccrd_001740, Ccrd_000621, Ccrd_023494, Ccrd_023068, Ccrd_023088, Ccrd_022705, Ccrd_022032, Ccrd_020867, Ccrd_016959, Ccrd_014649, Ccrd_012669, Ccrd_012668, Ccrd_011722, Ccrd_023946, Ccrd_026228, Ccrd_026047, Ccrd_008076, Ccrd_003508, Ccrd_015509, Ccrd_013854, Ccrd_013855, Ccrd_010774, Ccrd_010775, Ccrd_025421, Ccrd_005694, Ccrd_000674, Ccrd_019650 -> Mixed, incl. Protein of unknown function DUF620, and Purine nucleoside transmembrane transport
Ccrd_024204, Ccrd_026624, Ccrd_024416, Ccrd_026590, Ccrd_008742, Ccrd_007462, Ccrd_007117, Ccrd_007131, Ccrd_005173, Ccrd_004621, Ccrd_004404, Ccrd_001998, Ccrd_001740, Ccrd_000621, Ccrd_023494, Ccrd_023068, Ccrd_023088, Ccrd_022032, Ccrd_020867, Ccrd_016959, Ccrd_014649, Ccrd_012669, Ccrd_012668, Ccrd_023946, Ccrd_026047, Ccrd_008076, Ccrd_003508, Ccrd_015509, Ccrd_013854, Ccrd_010774, Ccrd_010775, Ccrd_025421, Ccrd_005694, Ccrd_000674, Ccrd_019650 -> Mixed, incl. Protein of unknown function DUF620, and Purine nucleoside transmembrane transport
Ccrd_024204, Ccrd_026624, Ccrd_024416, Ccrd_008742, Ccrd_007131, Ccrd_005173, Ccrd_004621, Ccrd_004404, Ccrd_001998, Ccrd_001740, Ccrd_000621, Ccrd_023494, Ccrd_023068, Ccrd_022032, Ccrd_020867, Ccrd_016959, Ccrd_012669, Ccrd_012668, Ccrd_023946, Ccrd_026047, Ccrd_008076, Ccrd_003508, Ccrd_015509, Ccrd_013854, Ccrd_010774, Ccrd_010775, Ccrd_025421, Ccrd_005694 -> Mixed, incl. Protein of unknown function DUF620, and Gibberellin regulated protein
Ccrd_026624, Ccrd_024416, Ccrd_008742, Ccrd_007131, Ccrd_005173, Ccrd_004621, Ccrd_004404, Ccrd_001740, Ccrd_023068, Ccrd_022032, Ccrd_016959, Ccrd_012669, Ccrd_023946, Ccrd_026047, Ccrd_003508, Ccrd_015509, Ccrd_013854, Ccrd_010774, Ccrd_010775, Ccrd_005694 -> Mixed, incl. Protein of unknown function DUF620, and Gibberellin regulated protein
Ccrd_026624, Ccrd_024416, Ccrd_005173, Ccrd_004621, Ccrd_004404, Ccrd_023068, Ccrd_016959, Ccrd_012669, Ccrd_003508, Ccrd_015509, Ccrd_010775 -> Mostly uncharacterized, incl. Gibberellin binding, and PB1 domain
Ccrd_026624, Ccrd_024416, Ccrd_004404, Ccrd_023068, Ccrd_016959 -> Mixed, incl. D-mannose binding lectin, and Cellulase activity
Ccrd_001740, Ccrd_026047, Ccrd_013854, Ccrd_010774, Ccrd_005694 -> Mixed, incl. Protein phosphatase 2C, and Protein of unknown function DUF620
Ccrd_024204, Ccrd_023494, Ccrd_012668, Ccrd_008076, Ccrd_025421 -> Mixed, incl. Protein of unknown function DUF620, and Gibberellin regulated protein
Ccrd_007462, Ccrd_007117, Ccrd_023088, Ccrd_014649, Ccrd_000674 -> Mixed, incl. Polyamine transmembrane transport, and Protein of unknown function DUF620
Ccrd_008745, Ccrd_022705, Ccrd_011722, Ccrd_026228, Ccrd_013855 -> Mixed, incl. Protein of unknown function DUF620, and Gibberellin regulated protein
Ccrd_026592, Ccrd_007996, Ccrd_020984, Ccrd_009814, Ccrd_009235 -> Mixed, incl. Regulation of amine transport, and Movement in host
Ccrd_008890, Ccrd_008029, Ccrd_006521, Ccrd_005442, Ccrd_001171, Ccrd_023305, Ccrd_022379, Ccrd_017130, Ccrd_015978, Ccrd_011607, Ccrd_000934, Ccrd_012570, Ccrd_003317, Ccrd_019023 -> Mixed, incl. Protein of unknown function DUF1685, and Petal formation-expressed
Ccrd_023305, Ccrd_022379, Ccrd_017130, Ccrd_015978, Ccrd_000934 -> Mixed, incl. Plant invertase/pectin methylesterase inhibitor, and Keratan sulfate degradation
Ccrd_008890, Ccrd_008029, Ccrd_006521, Ccrd_011607, Ccrd_012570 -> Mixed, incl. Transcription factor LHW-like, and Protein of unknown function DUF1685
Ccrd_025208, Ccrd_006585, Ccrd_006354, Ccrd_005351, Ccrd_005350, Ccrd_002573, Ccrd_001316, Ccrd_019776, Ccrd_018515, Ccrd_017775, Ccrd_013513, Ccrd_005491, Ccrd_001195, Ccrd_021061, Ccrd_014820, Ccrd_010858 -> Mixed, incl. Protein of unknown function DUF1685, and Regulation of amine transport
Ccrd_006585, Ccrd_005350, Ccrd_002573, Ccrd_001316, Ccrd_019776, Ccrd_013513, Ccrd_005491, Ccrd_001195, Ccrd_021061, Ccrd_014820 -> Mixed, incl. F-box only protein 31/39, and Regulation of amine transport
Ccrd_005350, Ccrd_019776, Ccrd_013513, Ccrd_005491, Ccrd_021061 -> Mixed, incl. Regulation of amine transport, and Gibberellin regulated protein
Ccrd_007968, Ccrd_014754, Ccrd_010233, Ccrd_005431, Ccrd_010371 -> Mixed, incl. Uncharacterized protein At4g22758-like, and Protein of unknown function DUF1685
Ccrd_006131, Ccrd_005418, Ccrd_003478, Ccrd_000987, Ccrd_000256, Ccrd_000034, Ccrd_022979, Ccrd_018120, Ccrd_014479, Ccrd_008423, Ccrd_006203, Ccrd_004936, Ccrd_001689, Ccrd_013791, Ccrd_003479, Ccrd_017719 -> Mixed, incl. Transmembrane protein DDB_G0292058-like, and Aluminum-activated malate transporter
Ccrd_003478, Ccrd_000987, Ccrd_000034, Ccrd_022979, Ccrd_018120, Ccrd_008423, Ccrd_006203, Ccrd_004936, Ccrd_001689, Ccrd_017719 -> Mixed, incl. F-box protein FBS1-like, and AWPM-19-like
Ccrd_000034, Ccrd_022979, Ccrd_008423, Ccrd_006203, Ccrd_004936 -> Mixed, incl. F-box protein FBS1-like, and AWPM-19-like
Ccrd_023978, Ccrd_026732, Ccrd_025536, Ccrd_024704, Ccrd_001764, Ccrd_001684, Ccrd_000717, Ccrd_000420, Ccrd_000005, Ccrd_023646, Ccrd_020328, Ccrd_020236, Ccrd_019037, Ccrd_016335, Ccrd_015909, Ccrd_012783, Ccrd_011522, Ccrd_009275, Ccrd_023965, Ccrd_026686, Ccrd_006181, Ccrd_004292, Ccrd_004452, Ccrd_001605, Ccrd_004451, Ccrd_003702, Ccrd_009052 -> Mixed, incl. F-box protein At5g50450/At1g67340-like, and Protein of unknown function DUF3675
Ccrd_023978, Ccrd_026732, Ccrd_025536, Ccrd_024704, Ccrd_001764, Ccrd_001684, Ccrd_000717, Ccrd_000420, Ccrd_020328, Ccrd_020236, Ccrd_019037, Ccrd_016335, Ccrd_015909, Ccrd_012783, Ccrd_009275, Ccrd_023965, Ccrd_026686, Ccrd_004292, Ccrd_004452, Ccrd_004451, Ccrd_003702, Ccrd_009052 -> Mixed, incl. F-box protein At5g50450/At1g67340-like, and Protein of unknown function DUF3675
Ccrd_023978, Ccrd_025536, Ccrd_024704, Ccrd_001764, Ccrd_000717, Ccrd_016335, Ccrd_012783, Ccrd_004292, Ccrd_004451, Ccrd_009052 -> Mixed, incl. Protein of unknown function DUF3675, and F-box protein At5g50450/At1g67340-like
Ccrd_023978, Ccrd_024704, Ccrd_001764, Ccrd_000717, Ccrd_004451 -> Mixed, incl. Calcium-dependent protein binding, and Protein of unknown function DUF3675
Ccrd_026732, Ccrd_000420, Ccrd_020328, Ccrd_020236, Ccrd_019037, Ccrd_009275, Ccrd_023965, Ccrd_026686, Ccrd_004452, Ccrd_003702 -> Mixed, incl. Cyclin-dependent kinase inhibitor domain superfamily, and Caffeate O-methyltransferase activity
Ccrd_000420, Ccrd_020236, Ccrd_023965, Ccrd_026686, Ccrd_003702 -> Mixed, incl. Caffeate O-methyltransferase activity, and Eukaryotic cytochrome b561
Ccrd_008643, Ccrd_005157, Ccrd_002251, Ccrd_019467, Ccrd_016210, Ccrd_010076, Ccrd_003542 -> Mixed, incl. Myb/SANT-like DNA-binding domain, and Conserved hypothetical protein CHP01589, plant
Ccrd_005837, Ccrd_004889, Ccrd_001414, Ccrd_017965, Ccrd_017366, Ccrd_016211, Ccrd_005546, Ccrd_021853, Ccrd_017321, Ccrd_015801 -> Mixed, incl. At4g28100-like, and Domain of unknown function DUF641, plant
Ccrd_005837, Ccrd_004889, Ccrd_001414, Ccrd_021853, Ccrd_017321 -> Mixed, incl. At4g28100-like, and Domain of unknown function DUF641, plant
Ccrd_001535, Ccrd_000975, Ccrd_016746, Ccrd_005421, Ccrd_017882 -> Cyclin-dependent kinase inhibitor domain superfamily, and Transmembrane protein At5g59350-like
Ccrd_007924, Ccrd_005769, Ccrd_002920, Ccrd_001410, Ccrd_000669, Ccrd_022661, Ccrd_018335, Ccrd_012564, Ccrd_011948, Ccrd_010818, Ccrd_006204, Ccrd_009093, Ccrd_011958 -> Mixed, incl. Transcription factor LHW-like, and Cyclin-dependent kinase inhibitor domain superfamily
Ccrd_005769, Ccrd_022661, Ccrd_018335, Ccrd_010818, Ccrd_006204 -> Transcription factor LHW-like, and Protein kinase inhibitor
Ccrd_005181, Ccrd_003766, Ccrd_002377, Ccrd_022472, Ccrd_022325, Ccrd_020313, Ccrd_020100, Ccrd_019232, Ccrd_019013, Ccrd_017935, Ccrd_017088, Ccrd_016774, Ccrd_015703, Ccrd_015258, Ccrd_015174, Ccrd_014052, Ccrd_013643, Ccrd_012428, Ccrd_012145, Ccrd_012144, Ccrd_011836, Ccrd_010943, Ccrd_010034, Ccrd_025251, Ccrd_024573, Ccrd_005846, Ccrd_012891, Ccrd_012621, Ccrd_012146, Ccrd_011204, Ccrd_006145, Ccrd_005448, Ccrd_000518, Ccrd_019519 -> Mixed, incl. tRNA 3-end processing, and Exonuclease, RNase T/DNA polymerase III
Ccrd_020580, Ccrd_006127, Ccrd_001817, Ccrd_000119, Ccrd_007881 -> Protein ENHANCED DISEASE RESISTANCE 2, C-terminal, and Acetyltransferase (GNAT) domain
Ccrd_005181, Ccrd_003766, Ccrd_002377, Ccrd_022325, Ccrd_020313, Ccrd_020100, Ccrd_019013, Ccrd_017935, Ccrd_017088, Ccrd_016774, Ccrd_015703, Ccrd_015258, Ccrd_015174, Ccrd_014052, Ccrd_013643, Ccrd_012428, Ccrd_012145, Ccrd_012144, Ccrd_010943, Ccrd_025251, Ccrd_024573, Ccrd_005846, Ccrd_012621, Ccrd_012146, Ccrd_006145, Ccrd_005448, Ccrd_000518, Ccrd_019519 -> Mixed, incl. Exonuclease, RNase T/DNA polymerase III, and tRNA 3-end processing
